One subsystem of 2497436.3 (emmamglass/ProbioticsAndWomensHealth), a genome-scale metabolic model of Enterobacter quasiroggenkampii: 6 reactions and 11 genes.
The model file names no subsystems; reactions are grouped by the subsystem or pathway that their identifiers have in BiGG, VMH, KEGG or MetaCyc, so a group may be only a fragment of its pathway.
Gene identifiers with a prefix, such as lni:CWR52_05205, appear to be sequence matches in KEGG and can belong to other species.

reaction | equation | compartment | EC | gene rule | PMID
Undecaprenyl-diphosphate phosphohydrolase | Bactoprenyl diphosphate + H2O → Undecaprenylphosphate + Phosphate + 2 H+ | cytosol | 3.6.1.27 | lni:CWR52_05205 or psed:DM292_00360 or tmai:FVE67_06405 or lni:CWR52_16020 | -
Udpmurac(Oyl-L-Ala-D-Gamma-Glu-L-Lys-D-Ala-D-Ala):Undecaprenyl-Phosphate Phospho-N-Acetylmuramoyl-Pentapeptide-Transferase | UDPMurAc(oyl-L-Ala-D-gamma-Glu-L-Lys-D-Ala-D-Ala) + Undecaprenylphosphate ⇌ MurAc(oyl-L-Ala-D-gamma-Glu-L-Lys-D-Ala-D-Ala)-diphospho- undecaprenol + UMP | cytosol | 2.7.8.13 | enc:ECL_00884 | -
Udp-N-Acetylmuramoyl-L-Alanyl-Gamma-D-Glutamyl-Meso-2,6-Diaminopimeloyl-D-Alanyl-D-Alanine:Undecaprenyl-Phosphate Phospho-N-Acetylmuramoyl-Pentapeptide-Transferase | Undecaprenylphosphate + UDP-N-acetylmuramoyl-L-alanyl-D-glutamyl-6-carboxy-L-lysyl-D-alanyl- D-alanine ⇌ UMP + Undecaprenyl-diphospho-N-acetylmuramoyl-L-alanyl-D-glutamyl-meso-2-6-diaminopimeloyl-D-alanyl-D-alanine | cytosol | 2.7.8.13 | enc:ECL_00884 | -
Udp-N-Acetyl-D-Glucosamine:Undecaprenyl-Diphospho-N-Acetylmuramoyl-L-Alanyl-Gamma-D-Glutamyl-Meso-2,6-Diaminopimeloyl-D-Alanyl-D-Alanine 4-Beta-N-Acetylglucosaminlytransferase | Undecaprenyl-diphospho-N-acetylmuramoyl-L-alanyl-D-glutamyl-meso-2-6-diaminopimeloyl-D-alanyl-D-alanine + UDP-N-acetylglucosamine ⇌ Undecaprenyl-diphospho-N-acetylmuramoyl--N-acetylglucosamine-L-ala-D-glu-meso-2-6-diaminopimeloyl-D-ala-D-ala + UDP | cytosol | 2.4.1.227 | lni:CWR52_08565 or lxy:O159_16300 | -
Udp-N-Acetyl-D-Glucosamine:N-Acetyl-Alpha-D-Muramyl(Oyl-L-Ala-Gamma-D-Glu-L-Lys-D-Ala-D-Ala)-Diphosphoundecaprenol 4-Beta-N-Acetylglucosaminlytransferase | MurAc(oyl-L-Ala-D-gamma-Glu-L-Lys-D-Ala-D-Ala)-diphospho- undecaprenol + UDP-N-acetylglucosamine ⇌ Undecaprenyl-diphospho-N-acetylmuramoyl-(N-acetylglucosamine)-L-alanyl-gamma-D-glutamyl-L-lysyl-D-alanyl-D-alanine + UDP | cytosol | 2.4.1.227 | lni:CWR52_08565 or lxy:O159_16300 | -
Udp-N-Acetylmuramoyl-L-Alanyl-D-Glutamyl-L-Lysine:Alanyl-D-Alanine Ligase (Adp-Forming) | UDP-N-acetylmuramoyl-L-alanyl-D-glutamyl-L-lysine + ATP + Ala-Ala ⇌ UDP-N-acetylmuramoyl-L-alanyl-D-glutamyl-L-lysyl-D-alanyl-D-alanine + ADP + Phosphate + H+ | cytosol | 6.3.2.10 | halk:CUU95_12670 or kim:G3T16_04170 or hmo:HM1_1592 or lni:CWR52_08585 | -

Genes: lni:CWR52_05205, psed:DM292_00360, tmai:FVE67_06405, lni:CWR52_16020, halk:CUU95_12670, kim:G3T16_04170, hmo:HM1_1592, lni:CWR52_08585, lni:CWR52_08565, lxy:O159_16300, enc:ECL_00884

Subsystem: Peptidoglycan biosynthesis